Organism: Escherichia coli O139:H28 str. E24377A. Proteins placed by automatic annotation (unreviewed entries).

Sub-pathway: 2-oxobutanoate from L-threonine
Step 1 of 1: threonine ammonia-lyase (EC 4.3.1.19). Genes: ilvA (EcE24377A_4284, A7ZTX4)
  L-threonine = 2-oxobutanoate + NH4(+) [RHEA:22108]

Sub-pathway: L-isoleucine from 2-oxobutanoate
Step 1 of 4: acetolactate synthase (EC 2.2.1.6). Genes: ilvI (EcE24377A_0079, A7ZHG8), ilvH (EcE24377A_0080, A7ZHG9), ilvN (EcE24377A_4179, A7ZTM6), ilvB (EcE24377A_4180, A7ZTM7), ilvG (EcE24377A_4279, A7ZTX0)
  2 pyruvate + H(+) = (2S)-2-acetolactate + CO2 [RHEA:25249]
Step 4 of 4: branched-chain-amino-acid transaminase (EC 2.6.1.42). Genes: ilvE (EcE24377A_4281, A7ZTX2)
  L-isoleucine + 2-oxoglutarate = (S)-3-methyl-2-oxopentanoate + L-glutamate [RHEA:24801]
  L-valine + 2-oxoglutarate = 3-methyl-2-oxobutanoate + L-glutamate [RHEA:24813]
  L-leucine + 2-oxoglutarate = 4-methyl-2-oxopentanoate + L-glutamate [RHEA:18321]

Pathway: L-isoleucine biosynthesis (amino-acid biosynthesis) in Escherichia coli O139:H28 str. E24377A.
